# Ubiquinone and other terpenoid-quinone biosynthesis - Carya illinoinensis (pecan)
KEGG pathway cill00130
Organism: Carya illinoinensis (pecan) (Eukaryotes > Plants > Eudicots > Walnut family)
The steps and any description are KEGG's general ones. This genome's genes are matched to them by orthology.
Class: Metabolism > Metabolism of cofactors and vitamins

Ubiquinone (UQ), also called coenzyme Q, and plastoquinone (PQ) are electron carriers in oxidative phosphorylation and photosynthesis, respectively. The quinoid nucleus of ubiquinone is derived from the shikimate pathway; 4-hydroxybenzoate is directly formed from chorismate in bacteria, while it can be formed from either chorismate or tyrosine in yeast. The following biosynthesis of terpenoid moiety involves reactions of prenylation, decarboxylation, and three hydroxylations alternating with three methylations. The order of these reactions are somewhat different between bacteria and yeast. Phylloquinone (vitamin K1), menaquinone (vitamin K2), and tocopherol (vitamin E) are fat-soluble vitamins. Phylloquinone is a compound present in all photosynthetic plants serving as a cofactor for photosystem I-mediated electron transport. Menaquinone is an obligatory component of the electron-transfer pathway in bacteria.

Tocopherol/tocotorienol biosynthesis, homogentisate + phytyl/geranylgeranyl-PP => tocopherol/tocotorienol (module M00112, complete in this genome):
1) Phytyl diphosphate + Homogentisate => 2-Methyl-6-phytylquinol. Phytyl diphosphate + Homogentisate <=> 2-Methyl-6-phytylquinol + Diphosphate + CO2 (R07500, EC 2.5.1.115). Catalysed by homogentisate phytyltransferase / homogentisate geranylgeranyltransferase: 122315331, 122318015.
2) 2-Methyl-6-phytylquinol => 2,3-Dimethyl-5-phytylquinol. 2-Methyl-6-phytylquinol + S-Adenosyl-L-methionine <=> 2,3-Dimethyl-5-phytylquinol + S-Adenosyl-L-homocysteine (R07501, EC 2.1.1.295). Catalysed by MPBQ/MSBQ methyltransferase: 122300743, 122316801, 122318706.
3) 2,3-Dimethyl-5-phytylquinol <=> gamma-Tocopherol (R07502, EC 5.5.1.24). Catalysed by tocopherol cyclase: 122317563, 122318800.
4) gamma-Tocopherol => alpha-Tocopherol. S-Adenosyl-L-methionine + gamma-Tocopherol <=> S-Adenosyl-L-homocysteine + alpha-Tocopherol (R07236, EC 2.1.1.95). Catalysed by tocopherol O-methyltransferase: 122311772.
5) From the product of step 1: 2-Methyl-6-phytylquinol <=> delta-Tocopherol (R07503, EC 5.5.1.24). Catalysed by tocopherol cyclase: 122317563, 122318800.
6) delta-Tocopherol => beta-Tocopherol. delta-Tocopherol + S-Adenosyl-L-methionine <=> beta-Tocopherol + S-Adenosyl-L-homocysteine (R07504, EC 2.1.1.95). Catalysed by tocopherol O-methyltransferase: 122311772.
7) From the substrate of step 1: Geranylgeranyl diphosphate + Homogentisate => 6-Geranylgeranyl-2-methylbenzene-1,4-diol. Geranylgeranyl diphosphate + Homogentisate <=> Diphosphate + 6-Geranylgeranyl-2-methylbenzene-1,4-diol + CO2 (R10708, EC 2.5.1.116). Catalysed by homogentisate phytyltransferase / homogentisate geranylgeranyltransferase: 122315331, 122318015.
8) 6-Geranylgeranyl-2-methylbenzene-1,4-diol => 6-Geranylgeranyl-2,3-dimethylbenzene-1,4-diol. S-Adenosyl-L-methionine + 6-Geranylgeranyl-2-methylbenzene-1,4-diol <=> S-Adenosyl-L-homocysteine + 6-Geranylgeranyl-2,3-dimethylbenzene-1,4-diol (R10710, EC 2.1.1.295). Catalysed by MPBQ/MSBQ methyltransferase: 122300743, 122316801, 122318706.
9) 6-Geranylgeranyl-2,3-dimethylbenzene-1,4-diol => gamma-Tocotrienol. gamma-Tocotrienol <=> 6-Geranylgeranyl-2,3-dimethylbenzene-1,4-diol (R10624, EC 5.5.1.24). Catalysed by tocopherol cyclase: 122317563, 122318800.
10) gamma-Tocotrienol => alpha-Tocotrienol. S-Adenosyl-L-methionine + gamma-Tocotrienol <=> S-Adenosyl-L-homocysteine + alpha-Tocotrienol (R10491, EC 2.1.1.95). Catalysed by tocopherol O-methyltransferase: 122311772.
11) From the product of step 7: 6-Geranylgeranyl-2-methylbenzene-1,4-diol => delta-Tocotrienol. delta-Tocotrienol <=> 6-Geranylgeranyl-2-methylbenzene-1,4-diol (R10623, EC 5.5.1.24). Catalysed by tocopherol cyclase: 122317563, 122318800.
12) delta-Tocotrienol => beta-Tocotrienol. S-Adenosyl-L-methionine + delta-Tocotrienol <=> S-Adenosyl-L-homocysteine + beta-Tocotrienol (R10492, EC 2.1.1.95). Catalysed by tocopherol O-methyltransferase: 122311772.

Phylloquinone biosynthesis, chorismate (+ phytyl-PP) => phylloquinol (module M00932, complete in this genome):
1) Chorismate <=> Isochorismate (R01717, EC 5.4.4.2). Catalysed by menaquinone-specific isochorismate synthase: 122281207, 122289019; isochorismate synthase / 2-succinyl-5-enolpyruvyl-6-hydroxy-3-cyclohexene-1-carboxylate synthase / 2-succinyl-6-hydroxy-2,4-cyclohexadiene-1-carboxylate synthase / o-succinylbenzoate synthase: 122310506.
2) Isochorismate => 2-Succinyl-5-enolpyruvyl-6-hydroxy-3-cyclohexene-1-carboxylate. Isochorismate + 2-Oxoglutarate <=> 2-Succinyl-5-enolpyruvyl-6-hydroxy-3-cyclohexene-1-carboxylate + CO2 (R08165, EC 2.2.1.9). Catalysed by isochorismate synthase / 2-succinyl-5-enolpyruvyl-6-hydroxy-3-cyclohexene-1-carboxylate synthase / 2-succinyl-6-hydroxy-2,4-cyclohexadiene-1-carboxylate synthase / o-succinylbenzoate synthase: 122310506.
3) 2-Succinyl-5-enolpyruvyl-6-hydroxy-3-cyclohexene-1-carboxylate => (1R,6R)-6-Hydroxy-2-succinylcyclohexa-2,4-diene-1-carboxylate. 2-Succinyl-5-enolpyruvyl-6-hydroxy-3-cyclohexene-1-carboxylate <=> (1R,6R)-6-Hydroxy-2-succinylcyclohexa-2,4-diene-1-carboxylate + Pyruvate (R08166, EC 4.2.99.20). Catalysed by isochorismate synthase / 2-succinyl-5-enolpyruvyl-6-hydroxy-3-cyclohexene-1-carboxylate synthase / 2-succinyl-6-hydroxy-2,4-cyclohexadiene-1-carboxylate synthase / o-succinylbenzoate synthase: 122310506.
4) (1R,6R)-6-Hydroxy-2-succinylcyclohexa-2,4-diene-1-carboxylate => 2-Succinylbenzoate. 2-Succinylbenzoate + H2O <=> (1R,6R)-6-Hydroxy-2-succinylcyclohexa-2,4-diene-1-carboxylate (R04031, EC 4.2.1.113). Catalysed by isochorismate synthase / 2-succinyl-5-enolpyruvyl-6-hydroxy-3-cyclohexene-1-carboxylate synthase / 2-succinyl-6-hydroxy-2,4-cyclohexadiene-1-carboxylate synthase / o-succinylbenzoate synthase: 122310506.
5) 2-Succinylbenzoate => 2-Succinylbenzoyl-CoA. ATP + 2-Succinylbenzoate + CoA <=> AMP + Diphosphate + 2-Succinylbenzoyl-CoA (R04030, EC 6.2.1.26). Catalysed by o-succinylbenzoate---CoA ligase: 122275173, 122279262.
6) 2-Succinylbenzoyl-CoA <=> 1,4-Dihydroxy-2-naphthoyl-CoA. 2-Succinylbenzoyl-CoA <=> 1,4-Dihydroxy-2-naphthoyl-CoA + H2O (R07263, EC 4.1.3.36). Catalysed by naphthoate synthase: 122308757, 122309482.
7) 1,4-Dihydroxy-2-naphthoyl-CoA => 1,4-Dihydroxy-2-naphthoate. 1,4-Dihydroxy-2-naphthoyl-CoA + H2O <=> 1,4-Dihydroxy-2-naphthoate + CoA (R07262, EC 3.1.2.28). Catalysed by 1,4-dihydroxy-2-naphthoyl-CoA hydrolase: 122316629.
8) 1,4-Dihydroxy-2-naphthoate => 2-Carboxy-1,4-naphthoquinone. Reaction R12254. No gene is listed for this step.
9) 2-Carboxy-1,4-naphthoquinone + Phytyl diphosphate => 2-Phytyl-1,4-naphthoquinone. Phytyl diphosphate + 2-Carboxy-1,4-naphthoquinone <=> 2-Phytyl-1,4-naphthoquinone + Diphosphate + CO2 (R12255, EC 2.5.1.130). Catalysed by 2-carboxy-1,4-naphthoquinone phytyltransferase: 122310899.
10) 2-Phytyl-1,4-naphthoquinone => Demethylphylloquinol. 2-Phytyl-1,4-naphthoquinone + NADPH + H+ <=> Demethylphylloquinol + NADP+ (R11061, EC 1.6.5.12). Catalysed by demethylphylloquinone reductase: 122303325.
11) Demethylphylloquinol => Phylloquinol. Demethylphylloquinol + S-Adenosyl-L-methionine <=> Phylloquinol + S-Adenosyl-L-homocysteine (R04994, EC 2.1.1.329). Catalysed by demethylphylloquinol methyltransferase: 122313616.

Plastoquinone biosynthesis, homogentisate + solanesyl-PP => plastoquinol (module M00933, complete in this genome):
1) Homogentisate + all-trans-Nonaprenyl diphosphate => 2-Methyl-6-solanyl-1,4-benzoquinol. Homogentisate + all-trans-Nonaprenyl diphosphate <=> 2-Methyl-6-solanyl-1,4-benzoquinol + Diphosphate + CO2 (R08782, EC 2.5.1.117). Catalysed by homogentisate solanesyltransferase: 122279134.
2) 2-Methyl-6-solanyl-1,4-benzoquinol => Plastoquinol-9. S-Adenosyl-L-methionine + 2-Methyl-6-solanyl-1,4-benzoquinol <=> S-Adenosyl-L-homocysteine + Plastoquinol-9 (R10709, EC 2.1.1.295). Catalysed by MPBQ/MSBQ methyltransferase: 122300743, 122316801, 122318706.

Ubiquinone biosynthesis, eukaryotes, 4-hydroxybenzoate + polyprenyl-PP => ubiquinone (module M00128, partly present):
1) 4-Hydroxybenzoate + all-trans-Polyprenyl diphosphate => 4-Hydroxy-3-polyprenylbenzoate. all-trans-Polyprenyl diphosphate + 4-Hydroxybenzoate <=> 4-Hydroxy-3-polyprenylbenzoate + Diphosphate (R05000, EC 2.5.1.39). Catalysed by 4-hydroxybenzoate polyprenyltransferase: 122310247.
2) 4-Hydroxy-3-polyprenylbenzoate => 3,4-Dihydroxy-5-polyprenylbenzoate. 4-Hydroxy-3-polyprenylbenzoate + 2 Reduced [2Fe-2S] ferredoxin + Oxygen + 2 H+ <=> 3,4-Dihydroxy-5-polyprenylbenzoate + 2 Oxidized [2Fe-2S] ferredoxin + H2O (R08770, EC 1.14.15.45). Catalysed by 4-hydroxy-3-polyprenylbenzoate 5-hydroxylase / 2-methoxy-6-polyprenylphenol 4-hydroxylase: 122300291.
3) 3,4-Dihydroxy-5-polyprenylbenzoate => 3-Methoxy-4-hydroxy-5-polyprenylbenzoate. 3,4-Dihydroxy-5-polyprenylbenzoate + S-Adenosyl-L-methionine <=> 3-Methoxy-4-hydroxy-5-polyprenylbenzoate + S-Adenosyl-L-homocysteine (R08771, EC 2.1.1.114). Catalysed by polyprenyldihydroxybenzoate methyltransferase / 3-demethylubiquinol 3-O-methyltransferase: 122304180.
4) 3-Methoxy-4-hydroxy-5-polyprenylbenzoate => 2-Polyprenyl-6-methoxyphenol. 3-Methoxy-4-hydroxy-5-polyprenylbenzoate <=> 2-Polyprenyl-6-methoxyphenol + CO2 (R08772, EC 4.1.1.130). Catalysed by 4-hydroxy-3-methoxy-5-polyprenylbenzoate decarboxylase: 122311757.
5) 2-Polyprenyl-6-methoxyphenol => 2-Methoxy-6-all-trans-polyprenyl-1,4-benzoquinol. 2-Polyprenyl-6-methoxyphenol + 2 Reduced [2Fe-2S] ferredoxin + Oxygen + 2 H+ <=> 2-Methoxy-6-all-trans-polyprenyl-1,4-benzoquinol + 2 Oxidized [2Fe-2S] ferredoxin + H2O (R13426, EC 1.14.15.46). Catalysed by 4-hydroxy-3-polyprenylbenzoate 5-hydroxylase / 2-methoxy-6-polyprenylphenol 4-hydroxylase: 122300291.
6) 2-Methoxy-6-all-trans-polyprenyl-1,4-benzoquinol => 5-Methoxy-2-methyl-3-(all-trans-polyprenyl)benzene-1,4-diol. S-Adenosyl-L-methionine + 2-Methoxy-6-all-trans-polyprenyl-1,4-benzoquinol <=> S-Adenosyl-L-homocysteine + 5-Methoxy-2-methyl-3-(all-trans-polyprenyl)benzene-1,4-diol (R09737, EC 2.1.1.201). Catalysed by 2-methoxy-6-polyprenyl-1,4-benzoquinol methylase: 122317873.
7) 5-Methoxy-2-methyl-3-(all-trans-polyprenyl)benzene-1,4-diol <=> 2-Polyprenyl-3-methyl-6-methoxy-1,4-benzoquinone. Reaction R13456. No gene is listed for this step.
8) 2-Polyprenyl-3-methyl-6-methoxy-1,4-benzoquinone => 2-Polyprenyl-3-methyl-5-hydroxy-6-methoxy-1,4-benzoquinone. Reaction R13408. No gene is listed for this step.
9) 2-Polyprenyl-3-methyl-5-hydroxy-6-methoxy-1,4-benzoquinone <=> Ubiquinone. 2-Polyprenyl-3-methyl-5-hydroxy-6-methoxy-1,4-benzoquinone + S-Adenosyl-L-methionine <=> Ubiquinone + S-Adenosyl-L-homocysteine (R08781, EC 2.1.1.64). Catalysed by polyprenyldihydroxybenzoate methyltransferase / 3-demethylubiquinol 3-O-methyltransferase: 122304180.

Further reactions:
- Phylloquinone => Phylloquinol. Phylloquinone + NADH + H+ <=> Phylloquinol + NAD+ (R03816, EC 1.6.5.2). Catalysed by NAD(P)H dehydrogenase (quinone): 122281933, 122289502, 122290124, 122291342, 122296866, 122307236, 122309489.
- Menaquinone => Menaquinol. Menaquinone + H+ + NADH <=> Menaquinol + NAD+ (R02964, EC 1.6.5.2). Catalysed by NAD(P)H dehydrogenase (quinone): 122281933, 122289502, 122290124, 122291342, 122296866, 122307236, 122309489.
- L-Tyrosine => 3-(4-Hydroxyphenyl)pyruvate. L-Tyrosine + 2-Oxoglutarate <=> 3-(4-Hydroxyphenyl)pyruvate + L-Glutamate (R00734, EC 2.6.1.5). Catalysed by tyrosine aminotransferase: 122281928, 122307496, 122307497, 122307847, 122307879.
- 3-(4-Hydroxyphenyl)pyruvate => Homogentisate. 3-(4-Hydroxyphenyl)pyruvate + Oxygen <=> Homogentisate + CO2 (R02521, EC 1.13.11.27). Catalysed by 4-hydroxyphenylpyruvate dioxygenase: 122304148.
- 4-Coumarate => p-Coumaroyl-CoA. ATP + 4-Coumarate + CoA <=> AMP + Diphosphate + p-Coumaroyl-CoA (R01616, EC 6.2.1.12). Catalysed by 4-coumarate--CoA ligase: 122279231, 122279232, 122281625, 122289529, 122291769, 122294748, 122297749, 122309022, 122309425, 122309438, 122316692, 122317179.
- 2-Hexaprenyl-3-methyl-5-hydroxy-6-methoxy-1,4-benzoquinone => Ubiquinone. 2-Hexaprenyl-3-methyl-5-hydroxy-6-methoxy-1,4-benzoquinone + S-Adenosyl-L-methionine <=> Ubiquinone-6 + S-Adenosyl-L-homocysteine (R02175, EC 2.1.1.64). Catalysed by polyprenyldihydroxybenzoate methyltransferase / 3-demethylubiquinol 3-O-methyltransferase: 122304180.
- trans-Cinnamate => 4-Coumarate. trans-Cinnamate + [Reduced NADPH---hemoprotein reductase] + Oxygen <=> 4-Coumarate + [Oxidized NADPH---hemoprotein reductase] + H2O (R02253, EC 1.14.14.91). Catalysed by trans-cinnamate 4-monooxygenase: 122290831, 122292276, 122294360, 122298692.
- S-Adenosyl-L-methionine + 3-Demethylubiquinone-9 <=> S-Adenosyl-L-homocysteine + Ubiquinone-9 (R07235, EC 2.1.1.64). Catalysed by polyprenyldihydroxybenzoate methyltransferase / 3-demethylubiquinol 3-O-methyltransferase: 122304180.
- 2-Polyprenyl-6-methoxyphenol + Oxygen <=> 2-Polyprenyl-6-methoxy-1,4-benzoquinone + H2O (R08773, EC 1.14.13.-). Catalysed by 4-hydroxy-3-polyprenylbenzoate 5-hydroxylase / 2-methoxy-6-polyprenylphenol 4-hydroxylase: 122300291.
- 2-Polyprenyl-6-methoxy-1,4-benzoquinone + S-Adenosyl-L-methionine <=> 2-Polyprenyl-3-methyl-6-methoxy-1,4-benzoquinone + S-Adenosyl-L-homocysteine (R08774). Catalysed by 2-methoxy-6-polyprenyl-1,4-benzoquinol methylase: 122317873.

Compounds on the reference map, across all species:
L-Tyrosine; 4-Hydroxybenzoate; p-Coumaroyl-CoA; Chorismate; Geranyl diphosphate; Geranylgeranyl diphosphate; Ubiquinol; Ubiquinone; trans-Cinnamate; Homogentisate; 4-Coumarate; Menaquinone; Isochorismate; 3-(4-Hydroxyphenyl)pyruvate; Phylloquinone; alpha-Tocopherol; gamma-Tocopherol; 2-Succinylbenzoate; 4-Hydroxybenzoyl-CoA; 2-Succinylbenzoyl-CoA; Phylloquinol; 1,4-Dihydroxy-2-naphthoate; (R)-3-(4-Hydroxyphenyl)lactate; 4-(beta-D-Glucosyloxy)benzoate; all-trans-Nonaprenyl diphosphate; Phytyl diphosphate; 2-Polyprenylphenol; (1R,6R)-6-Hydroxy-2-succinylcyclohexa-2,4-diene-1-carboxylate; Menaquinol; all-trans-Polyprenyl diphosphate; 4-Hydroxy-3-polyprenylbenzoate; Vitamin K1 epoxide; Spirodilactone; Geranylhydroquinone; 2-Phytyl-1,4-naphthoquinone; delta-Tocopherol; beta-Tocopherol; alpha-Tocotrienol; beta-Tocotrienol; gamma-Tocotrienol; delta-Tocotrienol; 1,4-Dihydroxy-2-naphthoyl-CoA; 2-Methyl-6-phytylquinol; 2,3-Dimethyl-5-phytylquinol; 2-Succinyl-5-enolpyruvyl-6-hydroxy-3-cyclohexene-1-carboxylate; Plastoquinol-9; Futalosine; Dehypoxanthine futalosine; Cyclic dehypoxanthine futalosine; 1,4-Dihydroxy-6-naphthoate; Shikonin; 2-Polyprenyl-6-hydroxyphenol; 2-Polyprenyl-6-methoxyphenol; 3,4-Dihydroxy-5-polyprenylbenzoate; 3-Methoxy-4-hydroxy-5-polyprenylbenzoate; 2-Polyprenyl-3-methyl-6-methoxy-1,4-benzoquinone; 2-Polyprenyl-3-methyl-5-hydroxy-6-methoxy-1,4-benzoquinone; 2-Methyl-6-solanyl-1,4-benzoquinol; Geranyl-hydroxybenzoate; 3''-Hydroxy-geranylhydroquinone; Deoxyshikonin; Dihydroechinofuran; Dihydroshikonofuran; Demethylmenaquinol; 2-Methoxy-6-all-trans-polyprenyl-1,4-benzoquinol; 5-Methoxy-2-methyl-3-(all-trans-polyprenyl)benzene-1,4-diol; 2,3-Epoxymenaquinone; 6-Geranylgeranyl-2-methylbenzene-1,4-diol; 6-Geranylgeranyl-2,3-dimethylbenzene-1,4-diol; 3-[(1-Carboxyvinyl)oxy]benzoate; 6-Amino-6-deoxyfutalosine; Demethylphylloquinol; 3-Demethylubiquinol; 2-Carboxy-1,4-naphthoquinone

Modules complete in this genome:
- Tocopherol/tocotorienol biosynthesis, homogentisate + phytyl/geranylgeranyl-PP => tocopherol/tocotorienol (M00112)
- Phylloquinone biosynthesis, chorismate (+ phytyl-PP) => phylloquinol (M00932)
- Plastoquinone biosynthesis, homogentisate + solanesyl-PP => plastoquinol (M00933)

Related pathways:
- Oxidative phosphorylation; Phenylalanine, tyrosine and tryptophan biosynthesis; Terpenoid backbone biosynthesis; Phenylpropanoid biosynthesis
